GDP-L-fucose biosynthesis via de novo pathway in Thalassarche chlororhynchos

Class: Nucleotide-sugar biosynthesis. Proteins placed by automatic annotation (unreviewed entries).

Sub-pathway: GDP-L-fucose from GDP-alpha-D-mannose
Step 2 of 2: GDP-L-fucose synthase (EC 1.1.1.271). Genes: Tsta3 (THACHL_R10720, A0A7L3JKE9)
  GDP-beta-L-fucose + NADP(+) = GDP-4-dehydro-alpha-D-rhamnose + NADPH + H(+) [RHEA:18885]
